# Atrazine degradation - Xanthobacter dioxanivorans
KEGG pathway xdi00791
Organism: Xanthobacter dioxanivorans (Prokaryotes > Bacteria > Alphaproteobacteria > Xanthobacter)
Genes are placed on KEGG's reference pathway by orthology. The organism may not use every step.
Class: Metabolism > Xenobiotics biodegradation and metabolism

## Reactions
Urea => CO2. Urea + H2O <=> CO2 + 2 Ammonia (R00131, EC 3.5.1.5). Catalysed by urease subunit alpha: ureC (EZH22_19480); urease subunit gamma/beta: EZH22_19470.
Urea => Urea-1-carboxylate. ATP + Urea + HCO3- <=> ADP + Orthophosphate + Urea-1-carboxylate (R00774, EC 6.3.4.6). Catalysed by urea/guanidine carboxylase: EZH22_26120.
Urea-1-carboxylate => CO2. Urea-1-carboxylate + H2O <=> 2 CO2 + 2 Ammonia (R00005, EC 3.5.1.54). Catalysed by allophanate hydrolase: EZH22_13230, atzF (EZH22_24815).
Urea => HCO3-. Urea + 2 H2O <=> HCO3- + 2 Ammonia (R13420, EC 3.5.1.5). Catalysed by urease subunit alpha: ureC; urease subunit gamma/beta: EZH22_19470.
Cyanuric acid => 1-Carboxybiuret. Cyanuric acid + H2O <=> 1-Carboxybiuret (R12332, EC 3.5.2.15). Catalysed by cyanuric acid amidohydrolase: EZH22_27145.
1-Carboxybiuret => Urea-1,3-dicarboxylate. 1-Carboxybiuret + H2O <=> Urea-1,3-dicarboxylate + Ammonia (R12333, EC 3.5.1.131). Catalysed by 1-carboxybiuret hydrolase: EZH22_18250.
ATP + Guanidine + HCO3- <=> ADP + Orthophosphate + Carboxyguanidine (R13626, EC 6.3.4.26). Catalysed by urea/guanidine carboxylase: EZH22_26120.
Carboxyguanidine + H2O <=> Urea-1-carboxylate + Ammonia (R13628, EC 3.5.1.140). Catalysed by carboxyguanidine deiminase: EZH22_26110; carboxyguanidine deiminase: EZH22_26115.
